L-serine biosynthesis in Hymenobacter oligotrophus

Class: Amino-acid biosynthesis. Proteins placed by automatic annotation (unreviewed entries).

Sub-pathway: L-serine from 3-phospho-D-glycerate
Step 1 of 3: phosphoglycerate dehydrogenase (EC 1.1.1.95); 2-oxoglutarate reductase (EC 1.1.1.399). Genes: D3Y59_00710 (A0A3B7R5N2)
  (2R)-3-phosphoglycerate + NAD(+) = 3-phosphooxypyruvate + NADH + H(+) [RHEA:12641]
  (R)-2-hydroxyglutarate + NAD(+) = 2-oxoglutarate + NADH + H(+) [RHEA:49612]
Step 2 of 3: phosphoserine transaminase (EC 2.6.1.52). Genes: D3Y59_05500 (A0A3B7R5S4)
  O-phospho-L-serine + 2-oxoglutarate = 3-phosphooxypyruvate + L-glutamate [RHEA:14329]
  4-(phosphooxy)-L-threonine + 2-oxoglutarate = (R)-3-hydroxy-2-oxo-4-phosphooxybutanoate + L-glutamate [RHEA:16573]
